Organism: Streptococcus canis. Proteins placed by automatic annotation (unreviewed entries).

Member: phosphatidylglycerol--prolipoprotein diacylglyceryl transferase (EC 2.5.1.145). Genes: lgt (FMV2238Y02_09560, A0A3P5Y5L5)
  L-cysteinyl-[prolipoprotein] + a 1,2-diacyl-sn-glycero-3-phospho-(1'-sn-glycerol) = an S-1,2-diacyl-sn-glyceryl-L-cysteinyl-[prolipoprotein] + sn-glycerol 1-phosphate + H(+) [RHEA:56712]

Pathway: lipoprotein biosynthesis (diacylglyceryl transfer) (protein modification) in Streptococcus canis.
